Regulon: Dca28687 targets
Species: Dianthus caryophyllus
Database: PlantRegMap
Method: promoter scan with the factor's binding motif, no further support

Genes with the motif in their promoter (1416):
Dca6803, Dca24331, Dca33030, Dca11034, Dca53198, Dca40435, Dca9775, Dca48481, Dca26361, Dca43056, Dca18654, Dca30806, Dca30087, Dca26569, Dca22557, Dca15017, Dca27287, Dca26399, Dca43640, Dca3392, Dca49740, Dca20683, Dca3893, Dca42328, Dca8389,
Dca59174, Dca15911, Dca11797, Dca42861, Dca10865, Dca32647, Dca24710, Dca16014, Dca23266, Dca4472, Dca41913, Dca34657, Dca108, Dca53351, Dca17268, Dca60965, Dca40676, Dca61133, Dca53256, Dca36203, Dca60554, Dca54294, Dca17893, Dca34179, Dca51429,
Dca6157, Dca42511, Dca6819, Dca60103, Dca36466, Dca11570, Dca47138, Dca28010, Dca16382, Dca48986, Dca46059, Dca53416, Dca24729, Dca30721, Dca32985, Dca27321, Dca40403, Dca54512, Dca42784, Dca14790, Dca59931, Dca36036, Dca16708, Dca15280, Dca31153,
Dca34787, Dca50193, Dca14862, Dca25342, Dca8736, Dca17801, Dca45122, Dca10159, Dca23228, Dca16836, Dca35195, Dca58603, Dca47714, Dca32770, Dca21518, Dca14489, Dca19774, Dca37672, Dca27435, Dca23102, Dca60968, Dca11625, Dca51926, Dca39708, Dca33461,
Dca29880, Dca13630, Dca54200, Dca48167, Dca17776, Dca18139, Dca20944, Dca37031, Dca40402, Dca57562, Dca17139, Dca59836, Dca61878, Dca5491, Dca43196, Dca41844, Dca3135, Dca53875, Dca19048, Dca16365, Dca53901, Dca4004, Dca2870, Dca47995, Dca59209,
Dca60923, Dca61008, Dca26936, Dca23981, Dca23503, Dca38939, Dca22532, Dca6790, Dca25729, Dca514, Dca18529, Dca42067, Dca46827, Dca58234, Dca10602, Dca32259, Dca59969, Dca5174, Dca13900, Dca46682, Dca55844, Dca40263, Dca55873, Dca30474, Dca43660,
Dca50004, Dca19311, Dca55145, Dca39248, Dca37590, Dca39313, Dca50383, Dca30161, Dca62023, Dca8636, Dca30164, Dca22629, Dca46442, Dca5289, Dca39068, Dca44857, Dca56152, Dca3584, Dca33194, Dca47031, Dca32366, Dca2462, Dca49287, Dca15206, Dca16747,
Dca60991, Dca9929, Dca53717, Dca28953, Dca45341, Dca58423, Dca56935, Dca40940, Dca54639, Dca49450, Dca9940, Dca36855, Dca17149, Dca17819, Dca40764, Dca33003, Dca40478, Dca20302, Dca1934, Dca2539, Dca12645, Dca12509, Dca41, Dca19535, Dca49005,
Dca52345, Dca49202, Dca55049, Dca58402, Dca7442, Dca28467, Dca41429, Dca127, Dca18147, Dca33778, Dca23103, Dca3975, Dca689, Dca39213, Dca42358, Dca33870, Dca3587, Dca13837, Dca30268, Dca43355, Dca17818, Dca55020, Dca7092, Dca55110, Dca17253,
Dca22954, Dca58399, Dca60851, Dca34938, Dca44702, Dca4829, Dca23747, Dca56138, Dca59731, Dca1387, Dca883, Dca14144, Dca23541, Dca26215, Dca14784, Dca58870, Dca49532, Dca34422, Dca3146, Dca1507, Dca2008, Dca56658, Dca6500, Dca23795, Dca20541,
Dca44128, Dca43315, Dca59957, Dca43498, Dca11126, Dca55111, Dca24872, Dca18057, Dca21382, Dca55363, Dca60660, Dca36545, Dca27731, Dca4745, Dca60669, Dca56660, Dca12417, Dca58104, Dca26779, Dca33717, Dca58040, Dca49337, Dca58315, Dca15472, Dca29565,
Dca11310, Dca615, Dca11443, Dca36812, Dca23447, Dca19666, Dca28933, Dca57694, Dca50174, Dca52311, Dca1540, Dca28748, Dca8221, Dca35637, Dca13868, Dca31154, Dca25024, Dca62044, Dca23162, Dca55149, Dca56006, Dca1241, Dca47633, Dca54201, Dca30304,
Dca14373, Dca22225, Dca5130, Dca20521, Dca20326, Dca28731, Dca60913, Dca11657, Dca31227, Dca31651, Dca38852, Dca9908, Dca62519, Dca25696, Dca39662, Dca48856, Dca54576, Dca36822, Dca18258, Dca18668, Dca16234, Dca51080, Dca30383, Dca29305, Dca54209,
Dca42163, Dca25728, Dca58248, Dca22468, Dca11568, Dca48887, Dca20037, Dca50266, Dca32459, Dca37726, Dca36343, Dca62390, Dca47648, Dca10963, Dca61519, Dca27418, Dca43456, Dca647, Dca36760, Dca5918, Dca5354, Dca55681, Dca58863, Dca39481, Dca23290,
Dca49278, Dca3278, Dca13458, Dca54890, Dca53382, Dca51491, Dca9358, Dca62077, Dca29821, Dca29753, Dca29953, Dca55552, Dca4389, Dca41122, Dca56965, Dca45208, Dca27275, Dca40512, Dca29555, Dca11196, Dca15340, Dca53607, Dca50164, Dca44716, Dca30818,
Dca10905, Dca3035, Dca62412, Dca8350, Dca17513, Dca6953, Dca49772, Dca20865, Dca18665, Dca54751, Dca12423, Dca57494, Dca32026, Dca20646, Dca44200, Dca26916, Dca15776, Dca28005, Dca59020, Dca17413, Dca7515, Dca36067, Dca34985, Dca56637, Dca30938,
Dca53993, Dca41659, Dca43473, Dca59529, Dca13165, Dca28274, Dca10832, Dca26836, Dca23319, Dca31299, Dca26433, Dca8704, Dca8709, Dca26376, Dca25250, Dca57945, Dca34495, Dca16859, Dca20769, Dca58092, Dca45582, Dca24497, Dca58924, Dca50886, Dca12409,
Dca49152, Dca54895, Dca12108, Dca58029, Dca45644, Dca35332, Dca47831, Dca50816, Dca8678, Dca38647, Dca18692, Dca48109, Dca6388, Dca24330, Dca25417, Dca5145, Dca24813, Dca40078, Dca32481, Dca58356, Dca32717, Dca54863, Dca18530, Dca58310, Dca31160,
Dca15297, Dca59086, Dca26034, Dca61281, Dca43814, Dca2757, Dca159, Dca486, Dca44315, Dca32898, Dca5116, Dca4006, Dca5399, Dca9391, Dca91, Dca39975, Dca54102, Dca59498, Dca46681, Dca60387, Dca76, Dca48872, Dca6173, Dca29406, Dca15182,
Dca12488, Dca50112, Dca35595, Dca25984, Dca14542, Dca60767, Dca57789, Dca48965, Dca30271, Dca3317, Dca56763, Dca5614, Dca22832, Dca41364, Dca46368, Dca7518, Dca32475, Dca37424, Dca41660, Dca34183, Dca484, Dca40872, Dca2377, Dca28952, Dca3105,
Dca32900, Dca43274, Dca60239, Dca32515, Dca36406, Dca6269, Dca24777, Dca25449, Dca40206, Dca50867, Dca27429, Dca56494, Dca23639, Dca25681, Dca12017, Dca35989, Dca58024, Dca32655, Dca7974, Dca46419, Dca46322, Dca30473, Dca39564, Dca56719, Dca48945,
Dca38873, Dca28210, Dca33331, Dca29207, Dca19650, Dca41869, Dca7259, Dca37257, Dca44259, Dca58328, Dca6921, Dca61816, Dca6720, Dca60164, Dca42814, Dca118, Dca48740, Dca53336, Dca20268, Dca36522, Dca22377, Dca9416, Dca19340, Dca7467, Dca21461,
Dca5142, Dca57107, Dca24292, Dca25252, Dca32701, Dca8872, Dca50093, Dca48861, Dca43303, Dca52758, Dca57323, Dca32030, Dca857, Dca31882, Dca28382, Dca55323, Dca32004, Dca44893, Dca51258, Dca19522, Dca10706, Dca52847, Dca27420, Dca18054, Dca57577,
Dca23904, Dca42967, Dca35880, Dca4978, Dca13556, Dca37506, Dca32032, Dca13279, Dca39167, Dca21748, Dca3546, Dca37168, Dca9926, Dca9104, Dca3752, Dca45085, Dca46332, Dca1219, Dca56782, Dca46880, Dca7836, Dca16740, Dca44482, Dca55933, Dca9345,
Dca49338, Dca18954, Dca1072, Dca24685, Dca697, Dca36954, Dca51396, Dca47122, Dca3974, Dca49834, Dca28754, Dca3787, Dca1461, Dca48453, Dca39709, Dca38360, Dca53367, Dca56205, Dca18150, Dca7443, Dca58211, Dca53479, Dca50083, Dca35489, Dca25456,
Dca56983, Dca14042, Dca32088, Dca55919, Dca53145, Dca42556, Dca19607, Dca2345, Dca43238, Dca57533, Dca31473, Dca3568, Dca26360, Dca45321, Dca3970, Dca6545, Dca42909, Dca48198, Dca36544, Dca41651, Dca54767, Dca53511, Dca51280, Dca46042, Dca13750,
Dca44404, Dca8001, Dca24849, Dca30841, Dca38834, Dca34979, Dca17068, Dca58493, Dca40935, Dca15930, Dca29079, Dca33785, Dca57544, Dca56644, Dca48032, Dca8, Dca8489, Dca1269, Dca57045, Dca25782, Dca56854, Dca55571, Dca8443, Dca23203, Dca60553,
Dca32825, Dca18546, Dca447, Dca62623, Dca5102, Dca10375, Dca32354, Dca33274, Dca13141, Dca5332, Dca17157, Dca40296, Dca35739, Dca45784, Dca3786, Dca6646, Dca38110, Dca54360, Dca56952, Dca19014, Dca44160, Dca36936, Dca21564, Dca42613, Dca42213,
Dca44132, Dca61572, Dca39842, Dca45757, Dca47747, Dca26435, Dca38646, Dca6433, Dca56714, Dca21544, Dca20442, Dca33028, Dca30162, Dca53417, Dca13080, Dca27269, Dca51846, Dca3897, Dca36204, Dca52603, Dca21790, Dca2984, Dca54078, Dca9837, Dca25255,
Dca18466, Dca12943, Dca47867, Dca28001, Dca18293, Dca9957, Dca667, Dca33100, Dca2549, Dca40151, Dca37281, Dca23214, Dca44036, Dca53062, Dca3301, Dca9567, Dca18461, Dca7708, Dca61991, Dca15862, Dca26062, Dca53615, Dca3034, Dca43595, Dca58192,
Dca41366, Dca47737, Dca51795, Dca46783, Dca55237, Dca41281, Dca23418, Dca7133, Dca31379, Dca56382, Dca48823, Dca33902, Dca33782, Dca5804, Dca541, Dca4990, Dca20793, Dca44997, Dca56960, Dca6180, Dca37159, Dca31349, Dca61547, Dca32006, Dca27030,
Dca16951, Dca25129, Dca51231, Dca16023, Dca57692, Dca24451, Dca33318, Dca55058, Dca11033, Dca51071, Dca27589, Dca17798, Dca40146, Dca48287, Dca51695, Dca15761, Dca16094, Dca41450, Dca49085, Dca31202, Dca12821, Dca50202, Dca4958, Dca53860, Dca44868,
Dca43304, Dca6792, Dca22905, Dca46857, Dca19632, Dca59835, Dca55580, Dca60018, Dca19728, Dca1398, Dca25398, Dca56796, Dca25328, Dca6250, Dca6929, Dca31183, Dca37679, Dca35570, Dca19243, Dca44655, Dca42164, Dca43836, Dca14099, Dca14837, Dca6582,
Dca10839, Dca22938, Dca14069, Dca25357, Dca55118, Dca14854, Dca49710, Dca44558, Dca38206, Dca45598, Dca11952, Dca33277, Dca10842, Dca5865, Dca56961, Dca693, Dca57650, Dca17196, Dca17972, Dca40220, Dca12020, Dca22685, Dca13728, Dca15951, Dca11950,
Dca2708, Dca7712, Dca19645, Dca2458, Dca45371, Dca2980, Dca26148, Dca55243, Dca20353, Dca49547, Dca22558, Dca9427, Dca56383, Dca57581, Dca4159, Dca19026, Dca55421, Dca7143, Dca4883, Dca39669, Dca5596, Dca30611, Dca60907, Dca3726, Dca8164,
Dca35550, Dca35328, Dca41127, Dca40692, Dca24776, Dca61706, Dca29415, Dca10577, Dca19705, Dca32027, Dca18474, Dca41094, Dca50564, Dca45119, Dca58658, Dca30812, Dca35012, Dca18223, Dca972, Dca9645, Dca61788, Dca62433, Dca57178, Dca394, Dca54501,
Dca962, Dca23268, Dca49787, Dca61782, Dca45042, Dca8272, Dca8809, Dca41479, Dca14932, Dca20001, Dca8434, Dca11291, Dca891, Dca19310, Dca38240, Dca8413, Dca5785, Dca8617, Dca49907, Dca23622, Dca39714, Dca3708, Dca46444, Dca13541, Dca51278,
Dca54343, Dca29701, Dca19562, Dca35494, Dca50827, Dca54054, Dca61184, Dca32589, Dca46858, Dca20401, Dca33897, Dca47137, Dca59719, Dca62000, Dca7904, Dca45352, Dca16964, Dca42538, Dca35611, Dca61434, Dca45288, Dca56335, Dca36803, Dca31951, Dca35823,
Dca9134, Dca36394, Dca18273, Dca42703, Dca58242, Dca48100, Dca55570, Dca55336, Dca32872, Dca30382, Dca35223, Dca1273, Dca34317, Dca28862, Dca46970, Dca6280, Dca20312, Dca5698, Dca32242, Dca6550, Dca70, Dca22531, Dca44583, Dca50684, Dca58000,
Dca49313, Dca13492, Dca28876, Dca43270, Dca40089, Dca47468, Dca16825, Dca17773, Dca15447, Dca62202, Dca18780, Dca45222, Dca59300, Dca28632, Dca26208, Dca16491, Dca55083, Dca60184, Dca22559, Dca1289, Dca62276, Dca59720, Dca53441, Dca60882, Dca62013,
Dca35622, Dca35380, Dca55470, Dca46491, Dca33372, Dca43185, Dca29978, Dca29822, Dca41093, Dca36382, Dca20927, Dca3707, Dca49800, Dca47959, Dca49646, Dca10200, Dca23749, Dca24508, Dca49232, Dca5403, Dca29817, Dca30491, Dca31382, Dca45369, Dca29875,
Dca50119, Dca41643, Dca13348, Dca51942, Dca13717, Dca27263, Dca22527, Dca45015, Dca41758, Dca54732, Dca37873, Dca39595, Dca23366, Dca52766, Dca40077, Dca24796, Dca19816, Dca28926, Dca17505, Dca18083, Dca53429, Dca6664, Dca42549, Dca32946, Dca62267,
Dca3789, Dca22153, Dca55826, Dca8663, Dca48722, Dca60973, Dca38651, Dca18794, Dca8747, Dca47986, Dca42468, Dca56076, Dca35947, Dca17303, Dca20710, Dca45884, Dca28380, Dca20644, Dca35879, Dca60690, Dca30695, Dca34166, Dca30817, Dca34469, Dca48991,
Dca50478, Dca22261, Dca25277, Dca53835, Dca21926, Dca34757, Dca11721, Dca312, Dca7159, Dca60849, Dca47344, Dca56208, Dca10810, Dca10268, Dca49322, Dca62404, Dca30182, Dca6754, Dca51082, Dca20576, Dca55678, Dca36695, Dca8981, Dca5800, Dca11428,
Dca5221, Dca32457, Dca29137, Dca39073, Dca4962, Dca53299, Dca35097, Dca13155, Dca54088, Dca53415, Dca62590, Dca61863, Dca13612, Dca45694, Dca1360, Dca34694, Dca7514, Dca11567, Dca32969, Dca10431, Dca55116, Dca55041, Dca24343, Dca30662, Dca36862,
Dca39346, Dca30293, Dca58913, Dca59560, Dca8412, Dca33906, Dca55206, Dca25824, Dca36662, Dca8267, Dca14174, Dca24241, Dca12513, Dca15829, Dca5931, Dca6952, Dca28079, Dca9810, Dca31766, Dca20366, Dca50395, Dca27206, Dca62198, Dca37839, Dca12414,
Dca60771, Dca54754, Dca60856, Dca31316, Dca12573, Dca59952, Dca46837, Dca49197, Dca24480, Dca28225, Dca49828, Dca57486, Dca8048, Dca36344, Dca41588, Dca54367, Dca6620, Dca46838, Dca39133, Dca32871, Dca28320, Dca5550, Dca47735, Dca7818, Dca45144,
Dca17113, Dca52589, Dca4744, Dca9701, Dca34705, Dca29080, Dca1177, Dca39256, Dca46671, Dca29959, Dca45787, Dca17799, Dca52731, Dca49528, Dca55947, Dca25805, Dca42783, Dca27004, Dca59640, Dca17132, Dca59496, Dca6103, Dca28752, Dca46565, Dca34009,
Dca55379, Dca2095, Dca8596, Dca58544, Dca18528, Dca14538, Dca39533, Dca35437, Dca40999, Dca42112, Dca40482, Dca55949, Dca17682, Dca1938, Dca30317, Dca6321, Dca33591, Dca4684, Dca62211, Dca19218, Dca11849, Dca10145, Dca18233, Dca40903, Dca43280,
Dca28101, Dca30604, Dca56502, Dca50188, Dca58752, Dca27438, Dca44623, Dca13678, Dca7405, Dca54919, Dca61937, Dca47201, Dca60352, Dca32873, Dca14547, Dca37818, Dca11621, Dca50387, Dca46933, Dca50938, Dca23222, Dca208, Dca56939, Dca36820, Dca22995,
Dca37848, Dca54202, Dca5920, Dca45213, Dca33665, Dca33107, Dca47597, Dca31745, Dca20506, Dca60386, Dca51210, Dca10618, Dca42968, Dca36077, Dca9939, Dca9788, Dca55214, Dca54263, Dca9327, Dca62196, Dca37769, Dca8133, Dca24838, Dca48613, Dca42094,
Dca51916, Dca26249, Dca14196, Dca59729, Dca58572, Dca24878, Dca54114, Dca5806, Dca17008, Dca16440, Dca26536, Dca23604, Dca36959, Dca17078, Dca25461, Dca7571, Dca21614, Dca47459, Dca43991, Dca54315, Dca29219, Dca20038, Dca50464, Dca30562, Dca5162,
Dca62353, Dca36852, Dca45212, Dca22506, Dca22455, Dca50837, Dca694, Dca25531, Dca29946, Dca56665, Dca24591, Dca60465, Dca57631, Dca6755, Dca8264, Dca50739, Dca14237, Dca27451, Dca46856, Dca26868, Dca57092, Dca26694, Dca1462, Dca29878, Dca8108,
Dca20154, Dca41795, Dca38480, Dca48050, Dca28963, Dca10513, Dca58964, Dca22864, Dca12465, Dca41457, Dca50365, Dca37814, Dca43695, Dca23151, Dca25625, Dca6248, Dca44045, Dca31986, Dca57801, Dca11183, Dca21778, Dca5393, Dca33175, Dca5428, Dca40039,
Dca26074, Dca35249, Dca21292, Dca9364, Dca31563, Dca54257, Dca30736, Dca55732, Dca55780, Dca15367, Dca7282, Dca58014, Dca49190, Dca50295, Dca58858, Dca30864, Dca203, Dca53396, Dca5944, Dca38680, Dca54757, Dca25808, Dca44653, Dca25827, Dca4078,
Dca2317, Dca5757, Dca23174, Dca61903, Dca16562, Dca2927, Dca12574, Dca29335, Dca40928, Dca23059, Dca50352, Dca2772, Dca49827, Dca24971, Dca15793, Dca28165, Dca47676, Dca36601, Dca62132, Dca59773, Dca21830, Dca21275, Dca59166, Dca59113, Dca22997,
Dca58620, Dca58130, Dca27225, Dca42103, Dca37674, Dca59598, Dca45850, Dca29088, Dca40693, Dca55558, Dca15067, Dca3542, Dca27437, Dca27045, Dca42211, Dca32123
